MapMan bin: Vesicle trafficking > endocytic trafficking > ESCRT-mediated sorting > ESCRT-II complex > component VPS25
Species: Beta vulgaris subsp. vulgaris
Database: MapMan bin assignment (MapMan store resource 534)
Identifier: 22.3.1.2.2
Parent bin: Vesicle trafficking > endocytic trafficking > ESCRT-mediated sorting > ESCRT-II complex

Genes assigned to this bin (1):
- bv5_107210_ktnk
